Organism: Rattus norvegicus (translated from human by orthology)

Regulation collected from pathway and interaction resources:
1. Prim2 (DNA primase large subunit) activates [this gene product] [HINT, SPIKE, Wang; PMID 26975377, 28757209, 34719824, 35578024, 35830881, 37069376, 37506699, 38335062, 17145710]
2. Fgfr3 acts on [this gene product] [HPRD, PhosphoPoint, SPIKE; PMID 16169070]
3. Prim1 activates [this gene product] [SPIKE, Wang; PMID 16189514]
4. Stk40 acts on [this gene product] [HPRD, PhosphoPoint, SPIKE; PMID 16169070]
5. Ulk2 acts on [this gene product] [HPRD, PhosphoPoint, SPIKE; PMID 16169070]
6. A0A0G2JSI8 regulates transcription of [this gene product] [HTRIdb; PMID 20610535]
7. E2f4 induces transcription of [this gene product] [DoRothEA-A, HTRIdb, PAZAR, RegNetwork, TRED, DoRothEA confidence A; PMID 17531812]
8. Binding partners, no direction known: A6J8A0 [HPRD, SPIKE; PMID 16169070]; Aktip [HPRD, SPIKE; PMID 16169070]; Ascc2 [HPRD, SPIKE; PMID 16169070]; Cpe [HPRD, SPIKE; PMID 16169070]; Creld1 [HPRD, SPIKE; PMID 16169070]; Ddx24 [HPRD, SPIKE; PMID 16169070]; Eif6 [HPRD, SPIKE; PMID 16169070]; Ezh2 [HPRD, SPIKE; PMID 16169070]; Fam219a [HPRD, SPIKE; PMID 16169070]; Hgh1 [HPRD, SPIKE; PMID 16169070, 17145710]; Igfbp3 [HPRD, SPIKE; PMID 16169070]; Klf6 [HPRD, SPIKE; PMID 16169070]; Lrpap1 [HPRD, SPIKE; PMID 16169070]; Prpf38a [HPRD, SPIKE; PMID 16169070]; Setdb1 [HPRD, SPIKE; PMID 16169070]; Snu13 [HPRD, SPIKE; PMID 16169070]; Xpnpep1 [HPRD, SPIKE; PMID 16169070]

Target: A6HZB5
Identifier: A6HZB5